Folate biosynthesis in Odoribacter splanchnicus DSM 20712

Genome GCF_000190535.1 (Bacteroidota); 8 of 9 orthologous groups present.

- FolE, GTP cyclohydrolase I (COG0302; EC 3.5.4.16): ODOSP_RS17715 (WP_013613647.1, 208 aa)
  GTP + H2O = 7,8-dihydroneopterin 3'-triphosphate + formate + H(+)
- NIF3, GTP cyclohydrolase II (COG0327; EC 3.5.4.16): ODOSP_RS09365 (WP_013612087.1, 370 aa)
  GTP + H2O = 7,8-dihydroneopterin 3'-triphosphate + formate + H(+)
- PhoA, Alkaline phosphatase (COG1785; EC 3.1.3.1): ODOSP_RS08250 (WP_013611886.1, 471 aa)
  a phosphate monoester + H2O = an alcohol + phosphate
- FolB, Dihydroneopterin aldolase (COG1539; EC 4.1.2.25): ODOSP_RS14810 (WP_013613108.1, 117 aa)
  7,8-dihydroneopterin = 6-hydroxymethyl-7,8-dihydropterin + glycolaldehyde
- FolK, 7,8-dihydro-6-hydroxymethylpterin-pyrophosphokinase (COG0801; EC 2.7.6.3): ODOSP_RS15595 (WP_013613259.1, 162 aa)
  6-hydroxymethyl-7,8-dihydropterin + ATP = (7,8-dihydropterin-6-yl)methyl diphosphate + AMP + H(+)
- FolP, Dihydropteroate synthase (COG0294; EC 2.5.1.15): ODOSP_RS05560 (WP_083813776.1, 260 aa)
  (7,8-dihydropterin-6-yl)methyl diphosphate + 4-aminobenzoate = 7,8-dihydropteroate + diphosphate
- FolC, Folylpolyglutamate synthase/Dihydrofolate synthase (COG0285; EC 6.3.2.12;EC 6.3.2.17): ODOSP_RS01965 (WP_013610737.1, 424 aa)
  7,8-dihydropteroate + L-glutamate + ATP = 7,8-dihydrofolate + ADP + phosphate + H(+); (6S)-5,6,7,8-tetrahydrofolyl-(gamma-L-Glu)(n) + L-glutamate + ATP = (6S)-5,6,7,8-tetrahydrofolyl-(gamma-L-Glu)(n+1) + ADP + phosphate + H(+)
- FolA, Dihydrofolate reductase (COG0262; EC 1.5.1.3): ODOSP_RS17880 (WP_013613680.1, 163 aa)
  (6S)-5,6,7,8-tetrahydrofolate + NADP(+) = 7,8-dihydrofolate + NADPH + H(+)
Not found in this genome: FolE2 (COG1469)
